Bacterial secretion system - Mycoplasmopsis columbinasalis
KEGG pathway mcob03070
Organism: Mycoplasmopsis columbinasalis (Prokaryotes > Bacteria > Mycoplasmatota > Mycoplasmopsis)
Genes are placed on KEGG's reference pathway by orthology. The organism may not use every step.
Class: Environmental Information Processing > Membrane transport

Genes
* secDF (NCTC10184_00511): bifunctional preprotein translocase subunit SecD/SecF [K12257]
* secG (NCTC10184_00205): preprotein translocase subunit SecG [K03075]
* secY (NCTC10184_00534): preprotein translocase subunit SecY [K03076]
* NCTC10184_00372: putative inner membrane protein translocase component YidC [K03217]
* secA (NCTC10184_00661): preprotein translocase subunit SecA [K03070; EC 7.4.2.8]
* ftsY (NCTC10184_00318): signal recognition particle-docking protein FtsY [K03110]
* srp54 (NCTC10184_00385): signal recognition particle subunit [K03106; EC 3.6.5.4]
